IMP biosynthesis via salvage pathway in Limosilactobacillus ingluviei

Class: Purine metabolism. Proteins placed by automatic annotation (unreviewed entries).

Sub-pathway: IMP from hypoxanthine
Step 1 of 1: hypoxanthine phosphoribosyltransferase (EC 2.4.2.8). Genes: IV41_GL000366 (A0A0R2H360)
  IMP + diphosphate = hypoxanthine + 5-phospho-alpha-D-ribose 1-diphosphate [RHEA:17973]
  GMP + diphosphate = guanine + 5-phospho-alpha-D-ribose 1-diphosphate [RHEA:25424]
Step 1 of 1: hypoxanthine phosphoribosyltransferase (EC 2.4.2.8). Genes: IV41_GL001132 (A0A0R2GX96)
  GMP + diphosphate = guanine + 5-phospho-alpha-D-ribose 1-diphosphate [RHEA:25424]
  IMP + diphosphate = hypoxanthine + 5-phospho-alpha-D-ribose 1-diphosphate [RHEA:17973]
